AGORA2 Cutibacterium acnes HL037PA2: Cell wall biosynthesis
Organism: Cutibacterium acnes HL037PA2
48 reactions and 18 genes.

reaction | equation | compartment | EC | gene rule | PMID
CDP-glycerol polyglycerophosphate glycerophosphotransferase | N-Acetyl-beta-D-mannosaminyl-1,4-N-acetyl-D- glucosaminyldiphosphoundecaprenol + 45 CDPglycerol <-> 45 CMP + 45 H+ + Prenol-45n teichoic acid | cytosol | - | - | -
D-alanine-polyphosphoribitol ligase | 45 D-alanine + 45 ATP + Prenol-45n teichoic acid -> 45 AMP + 45 H2O + 45 Diphosphate + Prenol-45n teichoic acid-alanine substituted | cytosol | - | - | -
Teichoic acid D-alanine substituted export | Peptidoglycan polymer (n-1 subunits) + Prenol-45n teichoic acid-alanine substituted <-> glycerol teichoic acid (n=45), linked, D-ala substituted + Undecaprenyl phosphate | cytosol | - | - | -
UDP-N-acetylglucosamine:undecaprenylphosphate N-acetylglucosamine -1-phosphate transferase | UDP-N-acetyl-alpha-D-glucosamine(2-) + Undecaprenyl phosphate -> UMP + Undecaprenyl diphospho N-acetyl-glucosamine | cytosol | 2.7.8.33 | HMPREF9621_RS00945 | -
Minor teichoic acid synthesis (n=30) | H2O + 30 UDP-N-acetyl-D-galactosamine(2-) + 30 UDPglucose <-> minor teichoic acid (acetylgalactosamine glucose phosphate, n=30) + 30 UDP + 30 UMP | cytosol | - | - | -
phospho-N-acetylmuramoyl-pentapeptide-transferase (gamma-glutamate) | UDP-N-acetylmuramoyl-L-alanyl-gamma-D-glutamyl-L-lysyl-D-alanyl-D-alanine + Undecaprenyl phosphate -> Undecaprenyl-diphospho-N-acetylmuramoyl-L-alanyl-gamma-D-glutamyl-L-lysyl-D-alanyl-D-alanine + UMP | cytosol | 2.7.8.13 | HMPREF9621_RS03460 | -
UDP-N-acetylglucosamine-N-acetylmuramyl-(pentapeptide)pyrophosphoryl-undecaprenol N-acetylglucosamine transferase | Undecaprenyl-diphospho-N-acetylmuramoyl-L-alanyl-gamma-D-glutamyl-L-lysyl-D-alanyl-D-alanine + UDP-N-acetyl-alpha-D-glucosamine(2-) -> H+ + Undecaprenyl-diphospho-N-acetylmuramoyl-(N-acetylglucosamine)-L-alanyl-gamma-D-glutamyl-L-lysyl-D-alanyl-D-alanine + UDP | cytosol | 2.4.1.227 | HMPREF9621_RS03445 | -
glutamine synthetase (uaaGgla) | ATP + Ammonium + Undecaprenyl-diphospho-N-acetylmuramoyl-(N-acetylglucosamine)-L-alanyl-gamma-D-glutamyl-L-lysyl-D-alanyl-D-alanine -> ADP + H+ + phosphate + Undecaprenyl-diphospho-N-acetylmuramoyl-(N-acetylglucosamine)-L-alanyl-D-isoglutaminyl-L-lysyl-D-alanyl-D-alanine | cytosol | 6.3.1.2 | HMPREF9621_RS03910 or HMPREF9621_RS03935 | -
phospho-N-acetylmuramoyl-pentapeptide-transferase (meso-2,6-diaminopimelate) | Undecaprenyl phosphate + UDP-N-acetylmuramoyl-L-alanyl-D-glutamyl-meso-2,6-diaminopimeloyl-D-alanyl-D-alanine -> Undecaprenyl-diphospho-N-acetylmuramoyl-L-alanyl-D-glutamyl-meso-2,6-diaminopimeloyl-D-alanyl-D-alanine + UMP | cytosol | 2.7.8.13 | HMPREF9621_RS03460 | -
UDP-N-acetylglucosamine-N-acetylmuramyl-(pentapeptide)pyrophosphoryl-undecaprenol N-acetylglucosamine transferase | UDP-N-acetyl-alpha-D-glucosamine(2-) + Undecaprenyl-diphospho-N-acetylmuramoyl-L-alanyl-D-glutamyl-meso-2,6-diaminopimeloyl-D-alanyl-D-alanine -> H+ + Undecaprenyl-diphospho-N-acetylmuramoyl-(N-acetylglucosamine)-L-ala-D-glu-meso-2,6-diaminopimeloyl-D-ala-D-ala + UDP | cytosol | 2.4.1.227 | HMPREF9621_RS03445 | -
glutamine synthetase (uaagmda) | ATP + Ammonium + Undecaprenyl-diphospho-N-acetylmuramoyl-(N-acetylglucosamine)-L-ala-D-glu-meso-2,6-diaminopimeloyl-D-ala-D-ala -> ADP + H+ + phosphate + Undecaprenyl-diphospho-N-acetylmuramoyl-(N-acetylglucosamine)-L-alanyl-D-glutaminyl-meso-2,6-diaminopimeloyl-D-alanyl-D-alanine | cytosol | 6.3.1.2 | HMPREF9621_RS03935 or HMPREF9621_RS03910 | -
Peptidoglycan subunit synthesis | Peptidoglycan polymer (n-1 subunits) + H+ + Undecaprenyl-diphospho-N-acetylmuramoyl-(N-acetylglucosamine)-L-ala-D-glu-meso-2,6-diaminopimeloyl-D-ala-D-ala -> Peptidoglycan polymer (n subunits) + CO2 + Undecaprenyl diphosphate | cytosol | - | HMPREF9621_RS11375 or HMPREF9621_RS11385 or HMPREF9621_RS11380 or HMPREF9621_RS06380 | -
undecaprenyl-diphosphatase | H2O + Undecaprenyl diphosphate -> H+ + phosphate + Undecaprenyl phosphate | cytosol | 3.6.1.27 | HMPREF9621_RS05970 | -
Teichoic acid glucose substituted export | Peptidoglycan polymer (n-1 subunits) + Prenol-45n teichoic acid-glucose substituted <-> glycerol teichoic acid (n=45), linked, glucose substituted + Undecaprenyl phosphate | cytosol | - | - | -
Teichoic acid unsubstituted export | Peptidoglycan polymer (n-1 subunits) + Prenol-45n teichoic acid <-> glycerol teichoic acid (n=45), linked, unsubstituted + Undecaprenyl phosphate | cytosol | - | - | -
Polyglycerol-phosphate alpha-glucosyltransferase | Prenol-45n teichoic acid + 45 UDPglucose <-> 45 H+ + Prenol-45n teichoic acid-glucose substituted + 45 UDP | cytosol | - | - | -
glucosamine-1-phosphate N-acetyltransferase | Acetyl-CoA + D-Glucosamine 1-phosphate -> N-Acetyl-D-glucosamine 1-phosphate + CoA + H+ | cytosol | 2.3.1.157 | 765123.3.1968_5_4.peg or 765123.3.584_5_4.peg | -
glutamine synthetase (uaaAgld) | ATP + Ammonium + Undecaprenyl-diphospho-N-acetylmuramoyl-(N-acetylglucosamine)-L-alanyl-D-glutamyl-L-lysyl-D-alanyl-D-alanine -> ADP + H+ + phosphate + Undecaprenyl-diphospho-N-acetylmuramoyl-(N-acetylglucosamine)-L-alanyl-D-glutaminyl-L-lysyl-D-alanyl-D-alanine | cytosol | 6.3.1.2 | HMPREF9621_RS03935 or HMPREF9621_RS03910 | -
isoheptadecanoyl-UDP-glucosyltransferase (monoglucosyl) | 1,2-Diisoheptadecanoyl-sn-glycerol + UDPglucose <-> H+ + Monoglucosyl-1,2 diisoheptadecanoylglycerol + UDP | cytosol | - | - | -
isoheptadecanoyl-UDP-glucosyltransferase (diglucosyl) | Monoglucosyl-1,2 diisoheptadecanoylglycerol + UDPglucose <-> Diglucosyl-1,2 diisoheptadecanoylglycerol + H+ + UDP | cytosol | - | - | -
isoheptadecanoyl-lipoteichoic acid synthesis (n=24), linked, unsubstituted | 24 CDPglycerol + Diglucosyl-1,2 diisoheptadecanoylglycerol <-> 24 CMP + 24 H+ + Isoheptadecanoyllipoteichoic acid (n=24), linked, unsubstituted | cytosol | 2.7.8.12 | - | -
Isoheptadecanoyl-lipoteichoic acid synthesis n=24 linked glucose substituted | Isoheptadecanoyllipoteichoic acid (n=24), linked, unsubstituted + 24 UDPglucose <-> 24 H+ + Isoheptadecanoyllipoteichoic acid (n=24), linked, glucose substituted + 24 UDP | cytosol | - | - | -
Isoheptadecanoyl-lipoteichoic acid synthesis n=24 unlinked D-alanine substituted | 24 D-alanine + 24 ATP + Isoheptadecanoyllipoteichoic acid (n=24), linked, unsubstituted -> 24 AMP + 24 H2O + Isoheptadecanoyllipoteichoic acid (n=24), linked, D-alanine substituted + 24 Diphosphate | cytosol | - | - | -
isoheptadecanoyl-lipoteichoic acid synthesis (n=24), linked, N-acetylglucosamine substituted | Isoheptadecanoyllipoteichoic acid (n=24), linked, unsubstituted + 24 UDP-N-acetyl-alpha-D-glucosamine(2-) <-> 24 H+ + Isoheptadecanoyllipoteichoic acid (n=24), linked, N-acetyl-D-glucosamine + 24 UDP | cytosol | 2.7.8.- | HMPREF9621_RS00945 | -
phosphoglucosamine mutase | D-Glucosamine 1-phosphate <-> D-Glucosamine 6-phosphate | cytosol | 5.4.2.10 | 765123.3.1753_3.peg | -
Stearoyl-UDP-glucosyltransferase monoglucosyl | 1,2-Diacyl-sn-glycerol (dioctadecanoyl, n-C18:0) + UDPglucose -> H+ + Monoglucosyl-1,2 distearoylglycerol + UDP | cytosol | - | - | -
Stearoyl-UDP-glucosyltransferase diglucosyl | Monoglucosyl-1,2 distearoylglycerol + UDPglucose -> Diglucosyl-1,2 distearoylglycerol + H+ + UDP | cytosol | - | - | -
stearoyl-lipoteichoic acid synthesis (n=24), linked, unsubstituted | 24 CDPglycerol + Diglucosyl-1,2 distearoylglycerol <-> 24 CMP + 24 H+ + Stearoyllipoteichoic acid (n=24), linked, unsubstituted | cytosol | 2.7.8.12 | - | -
Stearoyl-lipoteichoic acsd synthesis n=24 linked glucose substituted | Stearoyllipoteichoic acid (n=24), linked, unsubstituted + 24 UDPglucose <-> 24 H+ + Stearoyllipoteichoic acid (n=24), linked, glucose substituted + 24 UDP | cytosol | - | - | -
Stearoyl-lipoteichoic acid synthesis n=24 unlinked D-alanine substituted | 24 D-alanine + 24 ATP + Stearoyllipoteichoic acid (n=24), linked, unsubstituted -> 24 AMP + 24 H2O + 24 Diphosphate + Stearoyllipoteichoic acid (n=24), linked, D-alanine substituted | cytosol | - | - | -
stearoyl-lipoteichoic acid synthesis (n=24), linked, N-acetylglucosamine substituted | Stearoyllipoteichoic acid (n=24), linked, unsubstituted + 24 UDP-N-acetyl-alpha-D-glucosamine(2-) <-> 24 H+ + Stearoyllipoteichoic acid (n=24), linked, N-acetyl-D-glucosamine + 24 UDP | cytosol | 2.7.8.- | HMPREF9621_RS00945 | -
anteisoheptadecanoyl-lipoteichoic acid synthesis (n=24), linked, unsubstituted | 24 CDPglycerol + Diglucosyl-1,2 dianteisoheptadecanoylglycerol <-> Anteisoheptadecanoyllipoteichoic acid (n=24), linked, unsubstituted + 24 CMP + 24 H+ | cytosol | 2.7.8.12 | - | -
Anteisoheptadecanoyl-lipoteichoic acid synthesis n=24 linked glucose substituted | Anteisoheptadecanoyllipoteichoic acid (n=24), linked, unsubstituted + 24 UDPglucose <-> Anteisoheptadecanoyllipoteichoic acid (n=24), linked, glucose substituted + 24 H+ + 24 UDP | cytosol | - | - | -
Anteisoheptadecanoyl-lipoteichoic acid synthesis n=24 unlinked D-alanine substituted | Anteisoheptadecanoyllipoteichoic acid (n=24), linked, unsubstituted + 24 D-alanine + 24 ATP -> Anteisoheptadecanoyllipoteichoic acid (n=24), linked, D-alanine substituted + 24 AMP + 24 H2O + 24 Diphosphate | cytosol | - | - | -
anteisoheptadecanoyl-lipoteichoic acid synthesis (n=24), linked, N-acetylglucosamine substituted | Anteisoheptadecanoyllipoteichoic acid (n=24), linked, unsubstituted + 24 UDP-N-acetyl-alpha-D-glucosamine(2-) <-> Anteisoheptadecanoyllipoteichoic acid (n=24), linked, N-acetyl-D-glucosamine + 24 H+ + 24 UDP | cytosol | 2.7.8.- | HMPREF9621_RS00945 | -
myristoyl-lipoteichoic acid synthesis (n=24), linked, N-acetylglucosamine substituted | Myristoyllipoteichoic acid (n=24), linked, unsubstituted + 24 UDP-N-acetyl-alpha-D-glucosamine(2-) <-> 24 H+ + Myristoyllipoteichoic acid (n=24), linked, N-acetyl-D-glucosamine + 24 UDP | cytosol | 2.7.8.- | HMPREF9621_RS00945 | -
palmitoyl-lipoteichoic acid synthesis (n=24), linked, N-acetylglucosamine substituted | Palmitoyllipoteichoic acid (n=24), linked, unsubstituted + 24 UDP-N-acetyl-alpha-D-glucosamine(2-) <-> 24 H+ + Palmitoyllipoteichoic acid (n=24), linked, N-acetyl-D-glucosamine + 24 UDP | cytosol | 2.7.8.- | HMPREF9621_RS00945 | -
anteisopentadecanoyl-lipoteichoic acid synthesis (n=24), linked, N-acetylglucosamine substituted | Anteisopentadecanoyllipoteichoic acid (n=24), linked, unsubstituted + 24 UDP-N-acetyl-alpha-D-glucosamine(2-) <-> Anteisopentadecanoyllipoteichoic acid (n=24), linked, N-acetyl-D-glucosamine + 24 H+ + 24 UDP | cytosol | 2.7.8.- | HMPREF9621_RS00945 | -
isotetradecanoyl-lipoteichoic acid synthesis (n=24), linked, N-acetylglucosamine substituted | Isotetradecanoyllipoteichoic acid (n=24), linked, unsubstituted + 24 UDP-N-acetyl-alpha-D-glucosamine(2-) <-> 24 H+ + Isotetradecanoyllipoteichoic acid (n=24), linked, N-acetyl-D-glucosamine + 24 UDP | cytosol | 2.7.8.- | HMPREF9621_RS00945 | -
isopentadecanoyl-lipoteichoic acid synthesis (n=24), linked, N-acetylglucosamine substituted | Isopentadecanoyllipoteichoic acid (n=24), linked, unsubstituted + 24 UDP-N-acetyl-alpha-D-glucosamine(2-) <-> 24 H+ + Isopentadecanoyllipoteichoic acid (n=24), linked, N-acetyl-D-glucosamine + 24 UDP | cytosol | 2.7.8.- | HMPREF9621_RS00945 | -
isohexadecanoyl-lipoteichoic acid synthesis (n=24), linked, N-acetylglucosamine substituted | Isohexadecanoyllipoteichoic acid (n=24), linked, unsubstituted + 24 UDP-N-acetyl-alpha-D-glucosamine(2-) <-> 24 H+ + Isohexadecanoyllipoteichoic acid (n=24), linked, N-acetyl-D-glucosamine + 24 UDP | cytosol | 2.7.8.- | HMPREF9621_RS00945 | -
UDP-N-acetylenolpyruvoylglucosamine reductase | H+ + NADPH + UDP-N-acetyl-3-O-(1-carboxyvinyl)-D-glucosamine -> NADP+ + UDP-N-acetylmuramate | cytosol | 1.1.1.158 | HMPREF9621_RS07640 | -
UDP-N-acetylmuramoyl-L-alanine synthetase | L-alanine + ATP + UDP-N-acetylmuramate -> ADP + H+ + phosphate + UDP-N-acetylmuramoyl-L-alanine | cytosol | 6.3.2.8 | HMPREF9621_RS03440 | -
UDP-N-acetylmuramoyl-L-alanyl-D-glutamate synthetase | ATP + D-Glutamate + UDP-N-acetylmuramoyl-L-alanine -> ADP + H+ + phosphate + UDP-N-acetylmuramoyl-L-alanyl-D-glutamate | cytosol | 6.3.2.9 | HMPREF9621_RS03455 | -
UDP-N-acetylmuramoyl-L-alanyl-D-glutamyl-meso-2,6-diaminopimelate synthetase | meso-2,6-Diaminoheptanedioate + ATP + UDP-N-acetylmuramoyl-L-alanyl-D-glutamate -> ADP + H+ + phosphate + UDP-N-acetylmuramoyl-L-alanyl-D-gamma-glutamyl-meso-2,6-diaminopimelate | cytosol | 6.3.2.13 | HMPREF9621_RS03470 | -
UDP-N-acetylmuramoyl-L-alanyl-D-glutamyl-meso-2,6-diaminopimeloyl-D-alanyl-D-alanine synthetase | D-Alanyl-D-alanine + ATP + UDP-N-acetylmuramoyl-L-alanyl-D-gamma-glutamyl-meso-2,6-diaminopimelate -> ADP + H+ + phosphate + UDP-N-acetylmuramoyl-L-alanyl-D-glutamyl-meso-2,6-diaminopimeloyl-D-alanyl-D-alanine | cytosol | 6.3.2.15 | - | -
Undecaprenyl diphosphate synthase | Farnesyl diphosphate + 8 Isopentenyl diphosphate -> 8 Diphosphate + Undecaprenyl diphosphate | cytosol | 2.5.1.31 | - | -
URFGTT | 2-Octaprenyl-6-methoxy-1,4-benzoquinone + S-Adenosyl-L-methionine -> 2-Octaprenyl-3-methyl-6-methoxy-1,4-benzoquinone + S-Adenosyl-L-homocysteine + H+ | cytosol | 2.1.1.- | 765123.3.1612_13.peg | -

Genes: HMPREF9621_RS00945, 765123.3.1968_5_4.peg, 765123.3.584_5_4.peg, HMPREF9621_RS03935, HMPREF9621_RS03910, HMPREF9621_RS03460, HMPREF9621_RS11375, HMPREF9621_RS11385, HMPREF9621_RS11380, HMPREF9621_RS06380, 765123.3.1753_3.peg, HMPREF9621_RS03470, HMPREF9621_RS03445, HMPREF9621_RS03455, HMPREF9621_RS03440, HMPREF9621_RS07640, HMPREF9621_RS05970, 765123.3.1612_13.peg